AGORA2 Collinsella massiliensis An5: Methionine and cysteine metabolism
Organism: Collinsella massiliensis An5
12 reactions and 10 genes.

reaction | equation | compartment | EC | gene rule | PMID
AHCYSNS_r: S-adenosylhomocysteine nucleosidase reversible | S-Adenosyl-L-homocysteine + H2O ⇌ Adenine + S-Ribosyl-L-homocysteine | cytosol | 3.2.2.9 | B5G02_RS04820 and B5G02_RS04820 | -
RHCCE: S-ribosylhomocysteine cleavage enzyme | S-Ribosyl-L-homocysteine → 4,5-dihydroxy-2,3-pentanedione + L-homocysteine | cytosol | 4.4.1.21 | B5G02_RS06255 | -
AHSERL3: O-Acetyl-L-homoserine acetate-lyase | O-Acetyl-L-homoserine + Reduced thioredoxin + thiosulfate(2-) ⇌ Acetate + H+ + L-homocysteine + Sulfite + Oxidized thioredoxin | cytosol | 2.5.1.49 | B5G02_RS03705 | -
CYSS3r: cysteine synthase (Thiosulfate) | O-Acetyl-L-serine + Reduced thioredoxin + thiosulfate(2-) ⇌ Acetate + L-cysteine + H+ + Sulfite + Oxidized thioredoxin | cytosol | 2.5.1.47 | B5G02_RS06920 | -
METSr: 5-MethyltetrahydrofolateL-homocysteine S-methyltransferase | 5-Methyltetrahydrofolate + L-homocysteine ⇌ H+ + L-methionine + 5,6,7,8-Tetrahydrofolate | cytosol | 2.1.1.13 | B5G02_RS00350 or B5G02_RS08345 | -
METAT: Methionine Adenosyltransferase | ATP + H2O + L-methionine → S-Adenosyl-L-methionine + phosphate + Diphosphate | cytosol | 2.5.1.6 | B5G02_RS09065 | -
AHSERL2: O-acetylhomoserine (thiol)-lyase | O-Acetyl-L-homoserine + Hydrogen sulfide → Acetate + H+ + L-homocysteine | cytosol | 2.5.1.49 | B5G02_RS03705 | -
HSST: homoserine O-succinyltransferase | L-homoserine + Succinyl-CoA → CoA + O-Succinyl-L-homoserine | cytosol | 2.3.1.46 | B5G02_RS05660 | -
SHSL2: O-succinylhomoserine lyase (H2S), irreversible | Hydrogen sulfide + O-Succinyl-L-homoserine → H+ + L-homocysteine + Succinate | cytosol | 4.2.99.9 | B5G02_RS03705 | -
SERATi: Serine acetyltransferase (EC 2.3.1.30) | Acetyl-CoA + L-serine → O-Acetyl-L-serine + CoA | cytosol | 2.3.1.30 | B5G02_RS09255 | -
CYSS: cysteine synthase | O-Acetyl-L-serine + Hydrogen sulfide → Acetate + L-cysteine + H+ | cytosol | 2.5.1.47 | B5G02_RS06920 | -
r0060: L-Serine Ammonia-Lyase Ec:4.3.1.17 | L-serine → Ammonium + Pyruvate | cytosol | 4.3.1.17 | B5G02_RS03275 and unknown gene | -